Isopentenyl diphosphate biosynthesis via mevalonate pathway in Nitrincola tapanii

Class: Isoprenoid biosynthesis. Proteins placed by automatic annotation (unreviewed entries).

Other members. Genes: E1H14_06065 (A0A5A9W3K5), E1H14_06060 (A0A5A9W4B7)
